Phosphatidylglycerol biosynthesis in Siminovitchia acidinfaciens

Class: Phospholipid metabolism. Proteins placed by automatic annotation (unreviewed entries).

Sub-pathway: phosphatidylglycerol from CDP-diacylglycerol
Step 1 of 2: CDP-diacylglycerol--glycerol-3-phosphate 1-phosphatidyltransferase (EC 2.7.8.5). Genes: pgsA (D4T97_009940, A0A429Y2W8)
  a CDP-1,2-diacyl-sn-glycerol + sn-glycerol 3-phosphate = a 1,2-diacyl-sn-glycero-3-phospho-(1'-sn-glycero-3'-phosphate) + CMP + H(+) [RHEA:12593]
